Methylglyoxal degradation in Rhizobium metallidurans

Class: Secondary metabolite metabolism. Proteins placed by automatic annotation (unreviewed entries).

Sub-pathway: (R)-lactate from methylglyoxal
Step 2 of 2: hydroxyacylglutathione hydrolase (EC 3.1.2.6). Genes: gloB (GGQ67_004551, A0A7W6CXE2)
  an S-(2-hydroxyacyl)glutathione + H2O = a 2-hydroxy carboxylate + glutathione + H(+) [RHEA:21864]
